Pathway: Tyrosine metabolism - Nitrosotalea devaniterrae
KEGG pathway ndv00350
Organism: Nitrosotalea devaniterrae (Prokaryotes > Archaea > Nitrososphaerota > Nitrosotalea)
Genes are placed on KEGG's reference pathway by orthology. The organism may not use every step.
Class: Metabolism > Amino acid metabolism

Reactions
- L-Tyrosine <=> 3-(4-Hydroxyphenyl)pyruvate. L-Tyrosine + 2-Oxoglutarate <=> 3-(4-Hydroxyphenyl)pyruvate + L-Glutamate (R00734, EC 2.6.1.1, 2.6.1.9). Catalysed by aspartate aminotransferase: aspC2 (NDEV_0539); histidinol-phosphate aminotransferase: hisC (NDEV_1920).
- Succinate semialdehyde => Succinate. Succinate semialdehyde + NAD+ + H2O <=> Succinate + NADH + H+ (R00713, EC 1.2.1.16). Catalysed by succinate-semialdehyde dehydrogenase / glutarate-semialdehyde dehydrogenase: gabD (NDEV_1353).
- Succinate semialdehyde => Succinate. Succinate semialdehyde + NADP+ + H2O <=> Succinate + NADPH + H+ (R00714, EC 1.2.1.16, 1.2.1.79). Catalysed by succinate-semialdehyde dehydrogenase / glutarate-semialdehyde dehydrogenase: gabD.
- 3,4-Dihydroxyphenylethyleneglycol <=> 3,4-Dihydroxymandelaldehyde. 3,4-Dihydroxyphenylethyleneglycol + NAD+ <=> 3,4-Dihydroxymandelaldehyde + NADH + H+ (R04880, EC 1.1.1.1). Catalysed by alcohol dehydrogenase, propanol-preferring: adh (NDEV_0270).
